Ribosome 30S subunit in Salinicola tamaricis F01

Genome GCF_003006155.1 (Gammaproteobacteria); 18 of 21 orthologous groups present.

- RpsA, Ribosomal protein S1 (COG0539): CN538_RS19220 (WP_106420463.1, 558 aa)
- RpsC, Ribosomal protein S3 (COG0092): CN538_RS05460 (WP_035470380.1, 233 aa)
- RpsE, Ribosomal protein S5 (COG0098): CN538_RS05405 (WP_035470394.1, 166 aa)
- RpsF, Ribosomal protein S6 (COG0360): CN538_RS03300 (WP_035472388.1, 137 aa)
- RpsG, Ribosomal protein S7 (COG0049): CN538_RS05510 (WP_035470359.1, 156 aa)
- RpsH, Ribosomal protein S8 (COG0096): CN538_RS05420 (WP_035470391.1, 130 aa)
- RpsI, Ribosomal protein S9 (COG0103): CN538_RS19440 (WP_035473793.1, 129 aa)
- RpsJ, Ribosomal protein S10 (COG0051): CN538_RS05495 (WP_035470365.1, 103 aa)
- RpsK, Ribosomal protein S11 (COG0100): CN538_RS05375 (WP_009723883.1, 128 aa)
- RpsL, Ribosomal protein S12 (COG0048): CN538_RS05515 (WP_035470357.1, 124 aa)
- RpsM, Ribosomal protein S13 (COG0099): CN538_RS05380 (WP_035470398.1, 118 aa)
- RpsN, Ribosomal protein S14 (COG0199): CN538_RS05425 (WP_106418803.1, 101 aa)
- RpsO, Ribosomal protein S15P/S13E (COG0184): CN538_RS05715 (WP_035476178.1, 89 aa)
- RpsP, Ribosomal protein S16 (COG0228): CN538_RS03540 (WP_035475363.1, 83 aa)
- RpsQ, Ribosomal protein S17 (COG0186): CN538_RS05445 (WP_035470386.1, 86 aa)
- RpsS, Ribosomal protein S19 (COG0185): CN538_RS05470 (WP_035470375.1, 91 aa)
- RpsT, Ribosomal protein S20 (COG0268): CN538_RS05200 (WP_106418782.1, 88 aa)
- RpsU, Ribosomal protein S21 (COG0828): CN538_RS10540 (WP_081919436.1, 71 aa)
Not found in this genome: RpsB (COG0052), RpsD (COG0522), RpsR (COG0238)
